DNA replication in Pedobacter changchengzhani

Class: Genetic information processing. Proteins placed by automatic annotation (unreviewed entries).

Member: ribonucleoside-diphosphate reductase (EC 1.17.4.1). Genes: EZJ43_16810 (A0A4R5MGZ9), EZJ43_16815 (A0A4R5MH51)
  a 2'-deoxyribonucleoside 5'-diphosphate + [thioredoxin]-disulfide + H2O = a ribonucleoside 5'-diphosphate + [thioredoxin]-dithiol [RHEA:23252]
